pentose phosphate pathway (oxidative branch) I

Organism: Oryza barthii
Source: ObarthiiCyc enzyme list, placed on PMN pathways by enzyme name (computationally predicted pathway/genome database)

Reactions in order:
1. D-glucopyranose 6-phosphate + NADP+ => 6-phospho D-glucono-1,5-lactone + NADPH + H+ (EC 1.1.1.49; GLU6PDEHYDROG-RXN)
   enzyme: NADP+-dependent glucose-6-phosphate dehydrogenase, encoded by OBART03G15270, OBART03G21280, OBART07G11110, OBART04G16610, OBART02G23010
2. 6-phospho D-glucono-1,5-lactone + H2O => H+ + D-gluconate 6-phosphate (EC 3.1.1.31; 6PGLUCONOLACT-RXN)
   enzyme: 6-phosphogluconolactonase, encoded by OBART03G21470, OBART08G22580, OBART09G17290, OBART07G21450
3. D-gluconate 6-phosphate + NADP+ => D-ribulose 5-phosphate + CO2 + NADPH (EC 1.1.1.44; RXN-9952)
   enzyme: 6-phosphogluconate dehydrogenase, decarboxylating, encoded by OBART06G00720, OBART11G13610

Genes (11): OBART03G15270, OBART03G21280, OBART07G11110, OBART04G16610, OBART02G23010, OBART03G21470, OBART08G22580, OBART09G17290, OBART07G21450, OBART06G00720, OBART11G13610

Identifier: OXIDATIVEPENT-PWY
Pathway class: Pentose Phosphate Pathways
Part of: pentose phosphate pathway
Linked pathways: D-ribulose 5-phosphate -> pentose phosphate pathway (non-oxidative branch); D-gluconate 6-phosphate -> Entner-Doudoroff shunt
Evidence in the reference record: experimental

Summary (from the reference record of this pathway):
General Information: The pentose phosphate pathway is an alternative way of oxidizing glucose. This oxidation is coupled with NADPH synthesis. The pathway has two primary reaction sequences: the pentose phosphate pathway (oxidative branch) I and the pentose phosphate pathway (non-oxidative branch). In the former (the branch represented here), β-D-glucose 6-phosphate is oxidized to D-ribulose 5-phosphate; this step is the source of reducing equivalents for biosynthesis reactions in the shape of NADPH. The subsequent non-oxidative portion represents a series of transaldolase and transketolase reactions, in which D-ribulose 5-phosphate is converted into β-D-fructofuranose 6-phosphate and D-glyceraldehyde 3-phosphate. As a result this pathway is a source of reducing power and is also important for the conversion of hexoses to pentoses. This pathway is usually understood to be cytosolic. However, it was shown in spinach that the complete set of pentose phosphate pathway enzymes could be found in the chloroplasts of leaf cells, whereas only enzymes covering the first two steps of the pathway could be found in the cytosol [PMID 12228497].
